Pathway: Vitamin B6 metabolism - Paramagnetospirillum magneticum
KEGG pathway mag00750
Organism: Paramagnetospirillum magneticum (Prokaryotes > Bacteria > Alphaproteobacteria > Paramagnetospirillum)
The steps and any description are KEGG's general ones. This genome's genes are matched to them by orthology.
Class: Metabolism > Metabolism of cofactors and vitamins

Pyridoxal phosphate biosynthesis, erythrose-4P => pyridoxal-P (module M00124, partly present)
1) D-Erythrose 4-phosphate <=> 4-Phospho-D-erythronate. Reaction R01825. No gene is listed for this step.
2) 4-Phospho-D-erythronate <=> 2-Oxo-3-hydroxy-4-phosphobutanoate. Reaction R04210. No gene is listed for this step.
3) 2-Oxo-3-hydroxy-4-phosphobutanoate <=> O-Phospho-4-hydroxy-L-threonine. O-Phospho-4-hydroxy-L-threonine + 2-Oxoglutarate <=> 2-Oxo-3-hydroxy-4-phosphobutanoate + L-Glutamate (R05085, EC 2.6.1.52). Catalysed by phosphoserine aminotransferase: amb3194.
4) O-Phospho-4-hydroxy-L-threonine => 2-Amino-3-oxo-4-phosphonooxybutyrate. O-Phospho-4-hydroxy-L-threonine + NAD+ <=> 2-Amino-3-oxo-4-phosphonooxybutyrate + NADH + H+ (R05681, EC 1.1.1.262). Catalysed by 4-hydroxythreonine-4-phosphate dehydrogenase: amb3717.
5) 2-Amino-3-oxo-4-phosphonooxybutyrate => 3-Amino-2-oxopropyl phosphate. 2-Amino-3-oxo-4-phosphonooxybutyrate <=> 3-Amino-2-oxopropyl phosphate + CO2 (R07406, EC 1.1.1.262). Catalysed by 4-hydroxythreonine-4-phosphate dehydrogenase: amb3717.
6) 3-Amino-2-oxopropyl phosphate => Pyridoxine phosphate. 3-Amino-2-oxopropyl phosphate + 1-Deoxy-D-xylulose 5-phosphate <=> Pyridoxine phosphate + Orthophosphate + 2 H2O (R05838, EC 2.6.99.2). Catalysed by pyridoxine 5-phosphate synthase: amb2254.
7) Pyridoxine phosphate => Pyridoxal phosphate. Pyridoxine phosphate + Oxygen <=> Hydrogen peroxide + Pyridoxal phosphate (R00278, EC 1.4.3.5). Catalysed by pyridoxamine 5'-phosphate oxidase: amb0886.

Further reactions
  O-Phospho-4-hydroxy-L-threonine => 4-Hydroxy-L-threonine. O-Phospho-4-hydroxy-L-threonine + H2O <=> 4-Hydroxy-L-threonine + Orthophosphate (R05086, EC 4.2.3.1). Catalysed by threonine synthase: amb3388.
  Pyridoxal => Pyridoxal phosphate. ATP + Pyridoxal <=> ADP + Pyridoxal phosphate (R00174, EC 2.7.1.35). Catalysed by pyridoxine kinase: amb3949.
  Pyridoxine <=> Pyridoxal. Pyridoxine + Oxygen <=> Pyridoxal + Hydrogen peroxide (R01711, EC 1.4.3.5). Catalysed by pyridoxamine 5'-phosphate oxidase: amb0886.
  Pyridoxine => Pyridoxine phosphate. ATP + Pyridoxine <=> ADP + Pyridoxine phosphate (R01909, EC 2.7.1.35). Catalysed by pyridoxine kinase: amb3949.
  Pyridoxamine phosphate => Pyridoxal phosphate. Pyridoxamine phosphate + H2O + Oxygen <=> Pyridoxal phosphate + Ammonia + Hydrogen peroxide (R00277, EC 1.4.3.5). Catalysed by pyridoxamine 5'-phosphate oxidase: amb0886.
  Pyridoxamine <=> Pyridoxal. Pyridoxamine + H2O + Oxygen <=> Pyridoxal + Ammonia + Hydrogen peroxide (R01710, EC 1.4.3.5). Catalysed by pyridoxamine 5'-phosphate oxidase: amb0886.
  Pyridoxamine => Pyridoxamine phosphate. ATP + Pyridoxamine <=> ADP + Pyridoxamine phosphate (R02493, EC 2.7.1.35). Catalysed by pyridoxine kinase: amb3949.
